Photosynthesis > calvin cycle > ribulose-1,5-bisphosphat carboxylase/oxygenase (RuBisCo) activity > RuBisCo heterodimer
Utricularia gibba, MapMan bin assignment (PLAZA 5.0)

Identifier: 1.2.1.1
Parent bin: Photosynthesis > calvin cycle > ribulose-1,5-bisphosphat carboxylase/oxygenase (RuBisCo) activity
Child terms with annotated genes: Photosynthesis > calvin cycle > ribulose-1,5-bisphosphat carboxylase/oxygenase (RuBisCo) activity > RuBisCo heterodimer > large subunit (1); Photosynthesis > calvin cycle > ribulose-1,5-bisphosphat carboxylase/oxygenase (RuBisCo) activity > RuBisCo heterodimer > small subunit (4)

Photosynthesis > calvin cycle > ribulose-1,5-bisphosphat carboxylase/oxygenase (RuBisCo) activity > RuBisCo heterodimer > large subunit (1):
- unitig_91.g26507

Photosynthesis > calvin cycle > ribulose-1,5-bisphosphat carboxylase/oxygenase (RuBisCo) activity > RuBisCo heterodimer > small subunit (4):
- unitig_32.g10655
- unitig_748.g8753
- unitig_32.g11890
- unitig_88.g27806
